CDP-diacylglycerol biosynthesis in Eragrostis curvula

Class: Phospholipid metabolism. Proteins placed by automatic annotation (unreviewed entries).

Sub-pathway: CDP-diacylglycerol from sn-glycerol 3-phosphate
Step 2 of 3: 1-acylglycerol-3-phosphate O-acyltransferase (EC 2.3.1.51). Genes: EJB05_36255 (A0A5J9U9W1), EJB05_26446 (A0A5J9UK16), EJB05_01367 (A0A5J9WPY4)
  a 1-acyl-sn-glycero-3-phosphate + an acyl-CoA = a 1,2-diacyl-sn-glycero-3-phosphate + CoA [RHEA:19709]
Step 3 of 3: phosphatidate cytidylyltransferase (EC 2.7.7.41). Genes: EJB05_42554 (A0A5J9TCM7), EJB05_42573 (A0A5J9TCX2), EJB05_25379 (A0A5J9VDR7), EJB05_16915 (A0A5J9VHS9)
  a 1,2-diacyl-sn-glycero-3-phosphate + CTP + H(+) = a CDP-1,2-diacyl-sn-glycerol + diphosphate [RHEA:16229]

Not placed at a step:
Other members. Genes: EJB05_27229 (A0A5J9ULY8), EJB05_23227 (A0A5J9V9G1)
